EMBL GEMs Bacillus bogoriensis ATCC BAA 922: genome-scale metabolic model of Bacillus bogoriensis ATCC BAA 922
Built automatically with CarveMe from the RefSeq genome (Machado et al. 2018, PMID 30192979).

The model has 1496 reactions, 1090 metabolites and 877 genes. Metabolites by compartment: cytosol 780, extracellular space 173, periplasm 137.
The model file names no subsystems; reactions are grouped by the subsystem or pathway that their identifiers have in BiGG, VMH, KEGG or MetaCyc, so a group may be only a fragment of its pathway.

Subsystems (reactions, genes):
- Exchange and demand reactions: 175, 0
- Cell Envelope Biosynthesis: 112, 50
- Transport, Inner Membrane: 98, 49
- Glycerophospholipid metabolism: 96, 14
- Cofactor and Prosthetic Group Biosynthesis: 93, 106
- Alternate Carbon Metabolism: 89, 82
- Transport: 89, 105
- Nucleotide Salvage Pathway: 84, 54
- Transport, Outer Membrane Porin: 52, 3
- Membrane Lipid Metabolism: 43, 23
- Transport, extracellular: 30, 23
- Arginine and proline metabolism: 27, 34
- Amino acids and related molecules: 24, 23
- Glycolysis / Gluconeogenesis: 22, 32
- Methionine Metabolism: 21, 18
- Tyrosine, Tryptophan, and Phenylalanine Metabolism: 20, 23
- Valine, leucine, and isoleucine metabolism: 19, 17
- Purine and Pyrimidine Biosynthesis: 17, 18
- Reactions with no subsystem: 17, 16
- Murein Recycling: 15, 9
- Cysteine Metabolism: 15, 16
- Threonine and Lysine Metabolism: 13, 19
- Oxidative Phosphorylation: 13, 14
- Murein Biosynthesis: 12, 7
- Inorganic Ion Transport and Metabolism: 12, 9
- Nucleotides and nucleic acids: 11, 6
- Carbohydrates and related molecules: 11, 11
- Transport, Outer Membrane: 10, 2
- Pyruvate metabolism: 10, 12
- Citric Acid Cycle: 10, 15
- Pentose phosphate pathway: 10, 11
- Histidine metabolism: 9, 12
- Folate Metabolism: 9, 9
- Glycine and Serine Metabolism: 8, 9
- Lipids: 7, 13
- Alanine and Aspartate Metabolism: 7, 11
- Valine, leucine and isoleucine degradation: 7, 9
- Aromatic Compounds Degradation, B Ketoadipate pathway: 6, 2
- Galactose metabolism: 6, 3
- Vitamins and Cofactor Biosynthesis: 6, 6
- Xylan Metabolism: 6, 4
- Coenzymes and prosthetic groups: 5, 4
- Amino Acid Metabolism: 5, 5
- Nitrogen metabolism: 5, 4
- Anaplerotic Reactions: 5, 8
- 4 hydroxyphenylacetate catabolism: 4, 3
- Nucleotide Metabolism: 4, 4
- Methylglyoxal Metabolism: 4, 5
- Butanoate metabolism: 4, 4
- Pyrimidine metabolism: 4, 4
- Glutamate metabolism: 4, 6
- NAD Metabolism: 4, 3
- Lipopolysaccharide Biosynthesis / Recycling: 4, 0
- Fatty Acid Degradation: 3, 8
- Lysine biosynthesis: 3, 2
- Nucleotides: 3, 3
- Glycerolipid metabolism: 3, 5
- Sulfur metabolism: 3, 1
- Membrane bioenergetics: 3, 5
- Fatty acid activation: 3, 3
- Fatty Acid Metabolism: 3, 0
- Glyoxylate and dicarboxylate metabolism: 3, 3
- Glyoxylate Metabolism: 3, 2
- Fatty acid synthesis: 3, 6
- Mannan Metabolism: 3, 1
- Glycolysis: 2, 2
- Tyrosine metabolism: 2, 1
- Propanoate metabolism: 2, 4
- Redox Metabolism: 2, 3
- Purine metabolism: 2, 1
- Glycine, serine and threonine metabolism: 2, 4
- Alternate Carbon and Nitrogen source, Amines and Polyamines Metabolism: 2, 2
- Starch and sucrose metabolism: 2, 4
- Aromatic Compound degradation: 2, 1
- Other Amino Acid Metabolism: 2, 2
- Folate biosynthesis: 2, 2
- Riboflavin metabolism: 2, 3
- Fructose and mannose metabolism: 2, 2
- Glucan Metabolism: 2, 3
- Central Metabolism: 2, 5
- Laminarine Metabolism: 2, 3
- Biomass and maintenance functions: 2, 3
- TCA cycle: 2, 4
- Gluconeogenesis: 2, 0
- Benzoate degradation: 1, 2
- Vitamins & Cofactor Biosynthesis: 1, 1
- Alternate Carbon, Butanediol Metabolism: 1, 3
- Purine metabolism (De novo): 1, 2
- Cellulose Metabolism: 1, 0
- Other function: 1, 1
- Methane metabolism: 1, 3
- Phosphate and sulfur: 1, 0
- Energy Metabolism: 1, 0
- One carbon pool by folate: 1, 2
- Terpenoid backbone biosynthesis: 1, 1
- Glycine, serine, alanine, and threonine metabolism: 1, 1
- Citrate cycle (TCA cycle): 1, 1
- Fatty acid elongation: 1, 6
- Channel-type facilitator: 1, 6
- Inositol phosphate metabolism: 1, 0
- 1 2 Propanediol Catabolism: 1, 0
- Nicotinate and nicotinamide metabolism: 1, 1
- Respiration: 1, 1
- Starch metabolism: 1, 1
- ATP-driven transport: 1, 0
- Raffinose Metabolism: 1, 2
- PEP-dependent transporter: 1, 0
- Oxidoreduction of electron transfer metabolites: 1, 1
- SUCC transport: 1, 1
- Lipopolysaccharide biosynthesis: 1, 1
- Cofactor and Prosthetic Group Metabolism: 1, 3
- Tryptophan metabolism: 1, 3
- Aminosugar metabolism: 1, 2

Biomass reaction Biomass reaction: 0.000215957 10-Formyltetrahydrofolate + 0.497466 L-Alanine + 0.000215957 S-Adenosyl-L-methionine + 0.286451 L-Arginine + 0.233442 L-Asparagine + 0.233442 L-Aspartate + 52.4155 ATP + 0.00504062 Calcium + 0.00504062 Chloride + 0.000557809 Coenzyme A + 9.68419e-05 Co2+ + 0.129292 CTP + 0.000686609 Cu2+ + 0.0886878 L-Cysteine + 0.0253397 DATP + 0.0261638 DCTP + 0.0261638 DGTP + 0.0253397 DTTP + 0.000215957 Flavin adenine dinucleotide oxidized + 0.00650293 Fe2+ + 0.00756142 Fe3+ + 0.254849 L-Glutamine + 0.254849 L-Glutamate + 0.59329 Glycine + 0.208303 GTP + 47.0666 H2O + 0.0917461 L-Histidine + 0.281354 L-Isoleucine + 0.189029 Potassium + 0.436303 L-Leucine + 0.332324 L-Lysine + 0.148832 L-Methionine + 0.00840103 Magnesium + 0.000215957 5,10-Methylenetetrahydrofolate + 0.000669178 Mn2+ + 9.68419e-05 Menaquinol 8 + 0.00177318 Nicotinamide adenine dinucleotide + 0.000432883 Nicotinamide adenine dinucleotide phosphate + 0.179414 L-Phenylalanine + 0.214074 L-Proline + 0.000215957 Pyridoxal 5'-phosphate + 0.000215957 Riboflavin + 0.208977 L-Serine + 0.004201 Sulfate + 0.000215957 5,6,7,8-Tetrahydrofolate + 0.000215957 Thiamine diphosphate + 0.245675 L-Threonine + 0.0550478 L-Tryptophan + 0.133541 L-Tyrosine + 0.0968419 Undecaprenyl-diphospho-N-acetylmuramoyl-(N-acetylglucosamine)-L-ala-D-glu-meso-2,6-diaminopimeloyl-D-ala-D-ala + 0.139553 UTP + 0.409798 L-Valine + 0.000330231 Zinc => 52.2462 ADP + 52.2462 H+ + 52.242 Phosphate + 0.749462 Diphosphate